Sulfur metabolism - Dyella caseinilytica
KEGG pathway dcs00920
Organism: Dyella caseinilytica (Prokaryotes > Bacteria > other Gammaproteobacteria > Dyella)
Genes are placed on KEGG's reference pathway by orthology. The organism may not use every step.
Class: Metabolism > Energy metabolism

Sulfur is an essential element for life and the metabolism of organic sulfur compounds plays an important role in the global sulfur cycle. Sulfur occurs in various oxidation states ranging from +6 in sulfate to -2 in sulfide (H2S). Sulfate reduction can occur in both an energy consuming assimilatory pathway and an energy producing dissimilatory pathway. The assimilatory pathway, which is found in a wide range of organisms, produces reduced sulfur compounds for the biosynthesis of S-containing amino acids and does not lead to direct excretion of sulfide. In the dissimilatory pathway, which is restricted to obligatory anaerobic bacterial and archaeal lineages, sulfate (or sulfur) is the terminal electron acceptor of the respiratory chain producing large quantities of inorganic sulfide. Both pathways start from the activation of sulfate by reaction with ATP to form adenylyl sulfate (APS). In the assimilatory pathway APS is converted to 3'-phosphoadenylyl sulfate (PAPS) and then reduced to sulfite, and sulfite is further reduced to sulfide by the assimilatory sulfite reductase. In the dissimilatory pathway APS is directly reduced to sulfite, and sulfite is further reduced to sulfide by the dissimilatory sulfite reductase. The capacity for oxidation of sulfur is quite widespread among bacteria and archaea, comprising phototrophs and chemolithoautotrophs. The SOX (sulfur-oxidation) system is a well-known sulfur oxidation pathway and is found in both photosynthetic and non-photosynthetic sulfur-oxidizing bacteria. Green sulfur bacteria and purple sulfur bacteria carry out anoxygenic photosynthesis with reduced sulfur compounds such as sulfide and elemental sulfur, as well as thiosulfate (in some species with the SOX system), as the electron donor for photoautotrophic growth. In some chemolithoautotrophic sulfur oxidizers (such as Thiobacillus denitrificans), it has been suggested that dissimilatory sulfur reduction enzymes operate in the reverse direction, forming a sulfur oxidation pathway from sulfite to APS and then to sulfate.

Assimilatory sulfate reduction, sulfate => H2S (module M00176, complete in this genome):
1) Sulfate <=> Adenylyl sulfate. ATP + Sulfate <=> Diphosphate + Adenylyl sulfate (R00529, EC 2.7.7.4). Catalysed by bifunctional enzyme CysN/CysC: cysN (ISN74_16735); sulfate adenylyltransferase subunit 2: cysD (ISN74_16740); sulfate adenylyltransferase: ISN74_01845.
2) Adenylyl sulfate => 3'-Phosphoadenylyl sulfate. ATP + Adenylyl sulfate <=> ADP + 3'-Phosphoadenylyl sulfate (R00509, EC 2.7.1.25). Catalysed by bifunctional enzyme CysN/CysC: cysN.
3) 3'-Phosphoadenylyl sulfate => Sulfite. Thioredoxin + 3'-Phosphoadenylyl sulfate <=> Thioredoxin disulfide + Sulfite + Adenosine 3',5'-bisphosphate (R02021, EC 1.8.4.8). Catalysed by phosphoadenosine phosphosulfate reductase: ISN74_01850.
4) Sulfite <=> Hydrogen sulfide. Hydrogen sulfide + 3 NADP+ + 3 H2O <=> Sulfite + 3 NADPH + 3 H+ (R00858, EC 1.8.1.2). Catalysed by sulfite reductase (NADPH) flavoprotein alpha-component: ISN74_01860; sulfite reductase (NADPH) hemoprotein beta-component: cysI (ISN74_01855).

Further reactions:
* 3-(Methylthio)propanoyl-CoA => 3-(Methylthio)acryloyl-CoA. 3-(Methylthio)propanoyl-CoA + Acceptor <=> 3-(Methylthio)acryloyl-CoA + Reduced acceptor (R11130, EC 1.3.99.41). Catalysed by 3-(methylsulfanyl)propanoyl-CoA dehydrogenase: ISN74_03540.
* O-Acetyl-L-serine + Hydrogen sulfide => L-Cysteine. O-Acetyl-L-serine + Hydrogen sulfide <=> L-Cysteine + Acetate (R00897, EC 2.5.1.47). Catalysed by cysteine synthase: ISN74_02210, cysK (ISN74_15250).
* Thiosulfate => Tetrathionate. 2 Thiosulfate + 2 Ferricytochrome c <=> Tetrathionate + 2 Ferrocytochrome c (R00029, EC 1.8.2.2). Catalysed by thiosulfate dehydrogenase: ISN74_00925.
* 3'-Phosphoadenylyl sulfate => Adenylyl sulfate. 3'-Phosphoadenylyl sulfate + H2O <=> Adenylyl sulfate + Orthophosphate (R00508, EC 3.1.3.7). Catalysed by 3'(2'), 5'-bisphosphate nucleotidase: cysQ (ISN74_03925).
* O-Succinyl-L-homoserine + Hydrogen sulfide => Succinate + L-Homocysteine. O-Succinyl-L-homoserine + Hydrogen sulfide <=> L-Homocysteine + Succinate (R01288, EC 2.5.1.48). Catalysed by cystathionine gamma-synthase: metB (ISN74_02220).
* Thiosulfate => Sulfite. Thiosulfate + Cyanide ion <=> Sulfite + Thiocyanate (R01931, EC 2.8.1.1). Catalysed by thiosulfate/3-mercaptopyruvate sulfurtransferase: ISN74_06275.
* L-Homoserine => O-Succinyl-L-homoserine. Succinyl-CoA + L-Homoserine <=> CoA + O-Succinyl-L-homoserine (R01777, EC 2.3.1.46). Catalysed by homoserine O-acetyltransferase/O-succinyltransferase: ISN74_02215, ISN74_06480.

Other genes on the map:
* ISN74_01870: sulfate ABC transporter substrate-binding protein [K23163]
* cysT (ISN74_01875): sulfate ABC transporter permease subunit CysT [K02046]
* cysW (ISN74_01880): sulfate ABC transporter permease subunit CysW [K02047]
* cysA (ISN74_01885): sulfate ABC transporter ATP-binding protein [K02045; EC 7.3.2.3]

Modules complete in this genome:
* Assimilatory sulfate reduction, sulfate => H2S (M00176)
